Pathway: Longevity regulating pathway - multiple species - Sinocyclocheilus grahami (golden-line barbel)
KEGG pathway sgh04213
Organism: Sinocyclocheilus grahami (golden-line barbel) (Eukaryotes > Animals > Fishes > Cypriniformes)
The steps and any description are KEGG's general ones. This genome's genes are matched to them by orthology.
Class: Organismal Systems > Aging

Interactions and regulation (reference wiring, genes placed by orthology)
* Key: -> activation, -| inhibition, => induced expression, =| repressed expression, --- binding, -+- dissociation, ..> indirect effect, -/- lost interaction, ... state change.
* ins group (ins, 107554113 [INS], 107561280 [INS], 107599231 [INS], 107600181 [INS]) -> insra group (insra, 107558844 [INSR], 107586934 [INSR], 107593049 [INSR])
* insra group -> irs4b
* irs4b -> pik3cb group (pik3cb, pik3ca, pik3cd, pik3r3a, pik3r3b, pik3r1, 107551780 [PIK3CA_B_D], 107571432 [PIK3CA_B_D], 107571564 [PIK3CA_B_D], 107598784 [PIK3CA_B_D], 107550618 [PIK3R1_2_3], 107556985 [PIK3R1_2_3], 107586063 [PIK3R1_2_3], 107600587 [PIK3R1_2_3])
* pik3cb group -> Phosphatidylinositol-3,4,5-trisphosphate
* Phosphatidylinositol-3,4,5-trisphosphate -> akt2 group (akt2, akt1, akt2l, akt3, akt3b, 107550532 [AKT], 107565462 [AKT], 107572728 [AKT], 107572734 [AKT], 107585271 [AKT], 107598536 [AKT])
* akt2 group -> adcy1b group (adcy1b, adcy1a, adcy2a, adcy2, adcy3b, adcy3a, adcy6b, adcy8, adcy9a, adcy9, 107559745 [ADCY1], 107568325 [ADCY1], 107568330 [ADCY1], 107595616 [ADCY2], 107572836 [ADCY4], 107555914 [ADCY5], 107596066 [ADCY5], 107568450 [ADCY6], 107594095 [ADCY6], 107601336 [ADCY6], 107551487 [ADCY7], 107554606 [ADCY7], 107549698 [ADCY8], 107557810 [ADCY8], 107592799 [ADCY8], 107594777 [ADCY8], 107603098 [ADCY8], 107553626 [ADCY9], 107566051 [ADCY9])
* akt2 group -| 107588742 [FOXO1] (phosphorylation)
* akt2 group -> rptor group (rptor, akt1s1, 107564227 [MTOR], 107594963 [MTOR], 107553319 [RAPTOR], 107564011 [AKT1S1], 107577586 [AKT1S1]) (phosphorylation)
* akt2 group -> prkaa2 group (prkaa2, prkab1b, prkag1, prkag3b, 107587403 [PRKAA], 107597029 [PRKAA], 107597807 [PRKAA], 107567443 [PRKAB], 107593029 [PRKAG]) (indirect effect)
* adcy1b group -> 3',5'-Cyclic AMP
* 3',5'-Cyclic AMP -> prkacba group (prkacba, prkacbb, 107560415 [PKA], 107562862 [PKA], 107573599 [PKA], 107594309 [PKA], 107599301 [PKA], 107602709 [PKA])
* prkacba group -| 107588742 [FOXO1] (phosphorylation)
* 107588742 [FOXO1] => sod2; cat/107573156 [katE]/107577507 [katE]; atg5/107581687 [ATG5]
* prkaa2 group -| rptor group
* rptor group -> rps6kb1a group (rps6kb1a, 107576702 [RPS6KB], 107582630 [RPS6KB], 107597508 [RPS6KB]) (phosphorylation)
* igf1/107590124 [IGF1]/107598996 [IGF1] -> igf1rb/107583745 [IGF1R]/107596941 [IGF1R]
* igf1rb/107583745 [IGF1R]/107596941 [IGF1R] -> 107558311 [HRAS] group (107558311 [HRAS], 107562835 [HRAS], 107596435 [HRAS], 107600445 [HRAS], 107549277 [KRAS], 107560753 [KRAS], 107567516 [KRAS], 107595236 [KRAS], 107566814 [NRAS], 107598969 [NRAS])
* 107558311 [HRAS] group -> pik3cb group
* igf1 group (ins, igf1, 107554113 [INS], 107561280 [INS], 107599231 [INS], 107600181 [INS], 107590124 [IGF1], 107598996 [IGF1]) -> igf1rb/107583745 [IGF1R]/107596941 [IGF1R]
* igf1rb/107583745 [IGF1R]/107596941 [IGF1R] -> pik3cb group
* akt2 group -> 107564227 [MTOR] group (rptor, 107564227 [MTOR], 107594963 [MTOR], 107553319 [RAPTOR]) (phosphorylation)
* 107564227 [MTOR] group -> rps6kb1a group (phosphorylation)
* 107562394 [SIRT1]/107565065 [SIRT1] -> 107588742 [FOXO1]
* prkaa2 group -| 107564227 [MTOR] group
* 107562876 [HDAC1_2]/107576062 [HDAC1_2]/107584281 [HDAC1_2] -| 107562394 [SIRT1]/107565065 [SIRT1] (indirect effect)
* insra group -> pik3ca group (pik3cb, pik3ca, pik3cd, 107551780 [PIK3CA_B_D], 107571432 [PIK3CA_B_D], 107571564 [PIK3CA_B_D], 107598784 [PIK3CA_B_D])
* pik3ca group -> Phosphatidylinositol-3,4,5-trisphosphate
* rps6kb1a group -| foxa2
* foxa2 => sod2; cat/107573156 [katE]/107577507 [katE]

Genes
* 107551780: phosphatidylinositol 4,5-bisphosphate 3-kinase catalytic subunit alpha isoform-like [K00922; EC 2.7.1.153]
* pik3cb (107567258): phosphatidylinositol 4,5-bisphosphate 3-kinase catalytic subunit beta isoform-like isoform X1 [K00922; EC 2.7.1.153]
* 107571432: phosphatidylinositol 4,5-bisphosphate 3-kinase catalytic subunit alpha isoform-like [K00922; EC 2.7.1.153]
* 107571564: phosphatidylinositol 4,5-bisphosphate 3-kinase catalytic subunit delta isoform-like [K00922; EC 2.7.1.153]
* pik3ca (107574159): phosphatidylinositol 4,5-bisphosphate 3-kinase catalytic subunit alpha isoform [K00922; EC 2.7.1.153]
* pik3cd (107586517): phosphatidylinositol 4,5-bisphosphate 3-kinase catalytic subunit delta isoform [K00922; EC 2.7.1.153]
* 107598784: phosphatidylinositol 4,5-bisphosphate 3-kinase catalytic subunit beta isoform-like isoform X1 [K00922; EC 2.7.1.153]
* 107550618: phosphoinositide-3-kinase regulatory subunit alpha/beta/delta [K02649]
* 107556985: phosphoinositide-3-kinase regulatory subunit alpha/beta/delta [K02649]
* 107586063: phosphoinositide-3-kinase regulatory subunit alpha/beta/delta [K02649]
* pik3r3a (107593753): phosphoinositide-3-kinase regulatory subunit alpha/beta/delta [K02649]
* pik3r3b (107594617): phosphoinositide-3-kinase regulatory subunit alpha/beta/delta [K02649]
* pik3r1 (107595995): phosphoinositide-3-kinase regulatory subunit alpha/beta/delta [K02649]
* 107600587: phosphoinositide-3-kinase regulatory subunit alpha/beta/delta [K02649]
* 107558311: GTPase HRas-like [K02833]
* 107562835: GTPase HRas-like isoform X1 [K02833]
* 107596435: GTPase HRas isoform X1 [K02833]
* 107600445: GTPase HRas-like [K02833]
* 107577128: heat shock cognate 71 kDa protein-like [K03283]
* 107582617: heat shock cognate 70 kDa protein [K03283]
* 107585770: heat shock cognate 71 kDa protein-like [K03283]
* hspa8 (107588586): heat shock cognate 71 kDa protein [K03283]
* 107597532: heat shock cognate 71 kDa protein-like isoform X1 [K03283]
* 107557640: caseinolytic peptidase B protein homolog [K03695]
* 107568463: caseinolytic peptidase B protein homolog [K03695]
* cat (107560000): catalase [K03781; EC 1.11.1.6]
* 107573156: catalase-like [K03781; EC 1.11.1.6]
* 107577507: catalase-like [K03781; EC 1.11.1.6]
* 107560415: cAMP-dependent protein kinase catalytic subunit alpha-like [K04345; EC 2.7.11.11]
* 107562862: cAMP-dependent protein kinase catalytic subunit beta isoform X1 [K04345; EC 2.7.11.11]
* 107573599: cAMP-dependent protein kinase catalytic subunit alpha-like [K04345; EC 2.7.11.11]
* prkacba (107592581): cAMP-dependent protein kinase catalytic subunit alpha-like [K04345; EC 2.7.11.11]
* 107594309: cAMP-dependent protein kinase catalytic subunit alpha-like [K04345; EC 2.7.11.11]
* 107599301: cAMP-dependent protein kinase catalytic subunit alpha-like [K04345; EC 2.7.11.11]
* prkacbb (107600310): cAMP-dependent protein kinase catalytic subunit beta isoform X1 [K04345; EC 2.7.11.11]
* 107602709: cAMP-dependent protein kinase catalytic subunit alpha isoform X1 [K04345; EC 2.7.11.11]
* 107550532: RAC-alpha serine/threonine-protein kinase-like [K04456; EC 2.7.11.1]
* akt2 (107557843): RAC-beta serine/threonine-protein kinase-like [K04456; EC 2.7.11.1]
* akt1 (107564028): RAC-alpha serine/threonine-protein kinase [K04456; EC 2.7.11.1]
* 107565462: RAC-alpha serine/threonine-protein kinase [K04456; EC 2.7.11.1]
* akt2l (107565536): RAC-beta serine/threonine-protein kinase-like [K04456; EC 2.7.11.1]
* 107572728: RAC-beta serine/threonine-protein kinase [K04456; EC 2.7.11.1]
* 107572734: RAC-alpha serine/threonine-protein kinase-like [K04456; EC 2.7.11.1]
* 107585271: RAC-gamma serine/threonine-protein kinase-like [K04456; EC 2.7.11.1]
* akt3 (107587842): RAC-gamma serine/threonine-protein kinase [K04456; EC 2.7.11.1]
* akt3b (107594289): RAC-gamma serine/threonine-protein kinase-like [K04456; EC 2.7.11.1]
* 107598536: RAC-alpha serine/threonine-protein kinase-like [K04456; EC 2.7.11.1]
* 107554113: insulin-like [K04526]
* 107561280: insulin-like [K04526]
* ins (107596207): insulin [K04526]
* 107599231: insulin-like [K04526]
* 107600181: insulin-like [K04526]
* 107558844: insulin receptor-like [K04527; EC 2.7.10.1]
* 107586934: insulin receptor-like [K04527; EC 2.7.10.1]
* insra (107591352): insulin receptor-like [K04527; EC 2.7.10.1]
* 107593049: insulin receptor-like [K04527; EC 2.7.10.1]
* sod2 (107601573): superoxide dismutase [Mn], mitochondrial [K04564; EC 1.15.1.1]
* 107555186: superoxide dismutase [Cu-Zn]-like [K04565; EC 1.15.1.1]
* sod1 (107557221): superoxide dismutase [Cu-Zn] [K04565; EC 1.15.1.1]
* 107567603: copper chaperone for superoxide dismutase-like [K04565; EC 1.15.1.1]
* rps6kb1a (107548877): ribosomal protein S6 kinase beta-1-like [K04688; EC 2.7.11.1]
* 107576702: ribosomal protein S6 kinase beta-1-like [K04688; EC 2.7.11.1]
* 107582630: ribosomal protein S6 kinase beta-1-like [K04688; EC 2.7.11.1]
* 107597508: ribosomal protein S6 kinase beta-1-like [K04688; EC 2.7.11.1]
* 107583745: insulin-like growth factor 1 receptor isoform X1 [K05087; EC 2.7.10.1]
* igf1rb (107594738): insulin-like growth factor 1 receptor [K05087; EC 2.7.10.1]
* 107596941: insulin-like growth factor 1 receptor isoform X1 [K05087; EC 2.7.10.1]
* igf1 (107587753): insulin-like growth factor I [K05459]
* 107590124: insulin-like growth factor I, adult form [K05459]
* 107598996: insulin-like growth factor II isoform X1 [K05459]
* 107562876: probable histone deacetylase 1-B isoform X1 [K06067; EC 3.5.1.98]
* 107576062: probable histone deacetylase 1-B [K06067; EC 3.5.1.98]
* 107584281: probable histone deacetylase 1-B isoform X1 [K06067; EC 3.5.1.98]
* irs4b (107596473): insulin receptor substrate 2-B-like [K07187]
* prkaa2 (107581461): 5'-AMP-activated protein kinase catalytic subunit alpha-2 isoform X1 [K07198; EC 2.7.11.31]
* 107587403: 5'-AMP-activated protein kinase catalytic subunit alpha-1-like [K07198; EC 2.7.11.31]
* 107597029: 5'-AMP-activated protein kinase catalytic subunit alpha-1-like [K07198; EC 2.7.11.31]
* 107597807: 5'-AMP-activated protein kinase catalytic subunit alpha-2-like [K07198; EC 2.7.11.31]
* prkab1b (107554438): 5'-AMP-activated protein kinase subunit beta-1-like [K07199]
* 107567443: 5'-AMP-activated protein kinase subunit beta-1-like [K07199]
* prkag1 (107582314): 5'-AMP-activated protein kinase subunit gamma-1-like isoform X1 [K07200]
* 107593029: 5'-AMP-activated protein kinase subunit gamma-1-like [K07200]
* prkag3b (107596559): 5'-AMP-activated protein kinase subunit gamma-1-like [K07200]
* 107588742: forkhead box protein O1-B-like [K07201]
* 107564227: serine/threonine-protein kinase mTOR [K07203; EC 2.7.11.1]
* 107594963: serine/threonine-protein kinase mTOR-like [K07203; EC 2.7.11.1]
* 107553319: regulatory associated protein of mTOR [K07204]
* rptor (107591918): regulatory-associated protein of mTOR isoform X1 [K07204]
* 107549277: ras-like protein isoform X1 [K07827]
* 107560753: GTPase HRas-like [K07827]
* 107567516: GTPase HRas-like [K07827]
* 107595236: ras-like protein isoform X1 [K07827]
* 107566814: GTPase NRas [K07828]
* 107598969: GTPase NRas-like [K07828]
* foxa2 (107558349): hepatocyte nuclear factor 3-beta [K08035]
* 107559745: adenylate cyclase type 1-like [K08041; EC 4.6.1.1]
* adcy1b (107563079): adenylate cyclase type 1-like [K08041; EC 4.6.1.1]
* 107568325: adenylate cyclase type 1-like [K08041; EC 4.6.1.1]
* 107568330: adenylate cyclase type 1-like [K08041; EC 4.6.1.1]
* adcy1a (107581454): adenylate cyclase type 1-like [K08041; EC 4.6.1.1]
* adcy2a (107551198): adenylate cyclase type 2-like [K08042; EC 4.6.1.1]
* adcy2 (107584338): adenylate cyclase type 2 [K08042; EC 4.6.1.1]
* 107595616: adenylate cyclase type 2-like [K08042; EC 4.6.1.1]
* adcy3b (107593287): adenylate cyclase type 3-like [K08043; EC 4.6.1.1]
* adcy3a (107598935): adenylate cyclase type 3 isoform X1 [K08043; EC 4.6.1.1]
* 107572836: adenylate cyclase type 4-like [K08044; EC 4.6.1.1]
* 107555914: adenylate cyclase type 5-like isoform X1 [K08045; EC 4.6.1.1]
* 107596066: adenylate cyclase type 5-like [K08045; EC 4.6.1.1]
* 107568450: adenylate cyclase type 6-like [K08046; EC 4.6.1.1]
* adcy6b (107571464): adenylate cyclase type 6-like [K08046; EC 4.6.1.1]
* 107594095: adenylate cyclase type 6-like [K08046; EC 4.6.1.1]
* 107601336: adenylate cyclase type 6-like [K08046; EC 4.6.1.1]
* 107551487: adenylate cyclase type 2-like isoform X1 [K08047; EC 4.6.1.1]
* 107554606: adenylate cyclase type 2-like isoform X1 [K08047; EC 4.6.1.1]
* 107549698: adenylate cyclase type 8-like isoform X1 [K08048; EC 4.6.1.1]
* 107557810: adenylate cyclase type 8-like isoform X1 [K08048; EC 4.6.1.1]
* adcy8 (107569488): adenylate cyclase type 8-like isoform X1 [K08048; EC 4.6.1.1]
* 107592799: adenylate cyclase type 8-like [K08048; EC 4.6.1.1]
* 107594777: adenylate cyclase type 8-like isoform X1 [K08048; EC 4.6.1.1]
* 107603098: adenylate cyclase type 8-like [K08048; EC 4.6.1.1]
* 107553626: adenylate cyclase type 9-like [K08049; EC 4.6.1.1]
* 107566051: adenylate cyclase type 9-like [K08049; EC 4.6.1.1]
* adcy9a (107566672): adenylate cyclase type 9-like isoform X1 [K08049; EC 4.6.1.1]
* adcy9 (107601541): adenylate cyclase type 9 [K08049; EC 4.6.1.1]
* atg5 (107551724): autophagy protein 5 [K08339]
* 107581687: autophagy protein 5-like [K08339]
* hspb6 (107571389): alpha-crystallin A chain-like [K09542]
* 107574702: alpha-crystallin B chain-like [K09542]
* cryaba (107582578): alpha-crystallin B chain-like [K09542]
* 107603201: alpha-crystallin B chain-like [K09542]
* 107562394: NAD-dependent protein deacetylase sirtuin-1-like [K11411; EC 2.3.1.286]
* 107565065: NAD-dependent protein deacetylase sirtuin-1-like isoform X1 [K11411; EC 2.3.1.286]
* akt1s1 (107551160): proline-rich AKT1 substrate 1 [K16184]
* 107564011: proline-rich AKT1 substrate 1 [K16184]
* 107577586: proline-rich AKT1 substrate 1 [K16184]
